Organism: Micromonas commoda
Source: MapMan bin assignment (PLAZA 5.0)

Transporter (1):
MCO15G252

Chaperone (1):
MCO03G037

MapMan bin: Nutrient uptake > metal homeostasis > copper > uptake transport
Identifier: 25.4.3.2
Parent bin: Nutrient uptake > metal homeostasis > copper
Child terms with annotated genes: Nutrient uptake > metal homeostasis > copper > uptake transport > copper transporter (COPT) (1); Nutrient uptake > metal homeostasis > copper > uptake transport > copper chaperone (CCH) (1)
